One subsystem of EMBL GEMs Pseudothermotoga hypogea DSM 11164 NBRC 106472, a genome-scale metabolic model of Pseudothermotoga hypogea DSM 11164 NBRC 106472: 66 reactions and 44 genes.
The model file names no subsystems; reactions are grouped by the subsystem or pathway that their identifiers have in BiGG, VMH, KEGG or MetaCyc, so a group may be only a fragment of its pathway.

- 5-amino-1-(5-phospho-D-ribosyl)imidazole + H2O => 4-Amino-2-methyl-5-phosphomethylpyrimidine + 2 Formate + 4 H+ in the cytosol. 4-amino-2-methyl-5-phosphomethylpyrimidine synthetase, no gene assigned.
- 4-Amino-2-methyl-5-phosphomethylpyrimidine + ATP => 2-Methyl-4-amino-5-hydroxymethylpyrimidine diphosphate + ADP in the cytosol. Phosphomethylpyrimidine kinase (EC 2.7.4.7), no gene assigned.
- 2-Methyl-4-amino-5-hydroxymethylpyrimidine diphosphate + H2O => 4-Amino-2-methyl-5-phosphomethylpyrimidine + H+ + Phosphate in the cytosol. 2-Methyl-4-amino-5-hydroxymethylpyrimidine diphosphatase, encoded by WP_031505065.1.
- 2-Methyl-4-amino-5-hydroxymethylpyrimidine diphosphate + 4-Methyl-5-(2-phosphoethyl)-thiazole + H+ => Diphosphate + Thiamin monophosphate in the cytosol. Thiamine-phosphate diphosphorylase (EC 2.5.1.3), no gene assigned.
- ATP + Thiamin monophosphate => ADP + Thiamine diphosphate in the cytosol. Thiamine-phosphate kinase (EC 2.7.4.16), no gene assigned.
- L-Aspartate + H+ => Beta-Alanine + CO2 in the cytosol. Aspartate 1-decarboxylase (EC 4.1.1.15), encoded by WP_031504247.1.
- Beta-Alanine + ATP + (R)-Pantoate => AMP + H+ + (R)-Pantothenate + Diphosphate in the cytosol. Pantothenate synthase (EC 6.3.2.1), encoded by WP_031504970.1.
- ATP + (R)-Pantothenate => D-4'-Phosphopantothenate + ADP + H+ in the cytosol. Pantothenate kinase (EC 2.7.1.33), encoded by WP_031502756.1 or WP_031504821.1.
- D-4'-Phosphopantothenate + CTP + L-Cysteine => N-((R)-4-Phosphopantothenoyl)-L-cysteine + CMP + H+ + Diphosphate in the cytosol. Phosphopantothenate-cysteine ligase (EC 6.3.2.5), encoded by WP_031503374.1.
- N-((R)-4-Phosphopantothenoyl)-L-cysteine + H+ => CO2 + Pantetheine 4'-phosphate in the cytosol. Phosphopantothenoylcysteine decarboxylase (EC 4.1.1.36), encoded by WP_031503374.1.
- ATP + H+ + Pantetheine 4'-phosphate => Dephospho-CoA + Diphosphate in the cytosol. Pantetheine-phosphate adenylyltransferase (EC 2.7.7.3), encoded by WP_031503063.1.
- ATP + Dephospho-CoA => ADP + CoA + H+ in the cytosol. Dephospho-CoA kinase (EC 2.7.1.24), encoded by WP_051368698.1.
- Dethiobiotin + 2 Sulfur <=> Biotin + Hydrogen sulfide in the cytosol. Biotin synthase (EC 2.8.1.6), encoded by WP_051368802.1.
- D-Erythrose 4-phosphate + H2O + NAD+ <=> 4-Phospho-D-erythronate + 2 H+ + NADH in the cytosol. Erythrose 4-phosphate dehydrogenase (EC 1.2.1.72), no gene assigned.
- 4-Phospho-D-erythronate + NAD+ <=> H+ + NADH + 2-Oxo-3-hydroxy-4-phosphobutanoate in the cytosol. Erythronate 4-phosphate (4per) dehydrogenase (EC 1.1.1.290), no gene assigned.
- L-Glutamate + 2-Oxo-3-hydroxy-4-phosphobutanoate <=> 2-Oxoglutarate + O-Phospho-4-hydroxy-L-threonine in the cytosol. O-Phospho-4-hydroxy-L-threonine:2-oxoglutarate aminotransferase (EC 2.6.1.52), no gene assigned.
- 1-deoxy-D-xylulose 5-phosphate + NAD+ + O-Phospho-4-hydroxy-L-threonine => CO2 + H+ + 2 H2O + NADH + Pyridoxine 5'-phosphate + Phosphate in the cytosol. Pyridoxine 5'-phosphate synthase, no gene assigned.
- H2O + Pyridoxine 5'-phosphate => Phosphate + Pyridoxine in the cytosol. Pyridoxine 5-phosphate phosphatase (EC 3.1.3.74), encoded by WP_031504294.1 or WP_031504567.1.
- ATP + GDP => AMP + H+ + Guanosine 3',5'-bis(diphosphate) in the cytosol. GDP diphosphokinase (EC 2.7.6.5), encoded by WP_031504150.1.
- H2O + Guanosine 3',5'-bis(diphosphate) => GDP + Diphosphate in the cytosol. Guanosine-3',5'-bis(diphosphate) 3'-diphosphatase (EC 3.1.7.2), no gene assigned.
- Oxidized glutathione + H+ + NADPH <=> 2 Reduced glutathione + NADP+ in the cytosol. Glutathione oxidoreductase (EC 1.8.1.7), no gene assigned.
- GTP + H2O => 2-Amino-4-hydroxy-6-(erythro-1,2,3-trihydroxypropyl)dihydropteridine triphosphate + Formate + H+ in the cytosol. GTP cyclohydrolase I (EC 3.5.4.16), encoded by WP_031503397.1 or WP_031504376.1.
- 2-Amino-4-hydroxy-6-(erythro-1,2,3-trihydroxypropyl)dihydropteridine triphosphate + H2O => Dihydroneopterin monophosphate + H+ + Diphosphate in the cytosol. Dihydroneopterin triphosphate pyrophosphatase (EC 3.6.1.67), encoded by WP_031503779.1.
- Dihydroneopterin monophosphate + H2O => Dihydroneopterin + Phosphate in the cytosol. Dihydroneopterin monophosphate dephosphorylase (EC 3.6.1.-), encoded by WP_031503779.1.
- Dihydroneopterin <=> 6-hydroxymethyl dihydropterin + Glycolaldehyde in the cytosol. Dihydroneopterin aldolase reversible (EC 4.1.2.25), encoded by WP_031504984.1.
- 6-hydroxymethyl dihydropterin + ATP => 6-hydroxymethyl-dihydropterin pyrophosphate + AMP + H+ in the cytosol. 6-hydroxymethyl-dihydropterin pyrophosphokinase (EC 2.7.6.3), encoded by WP_031504417.1.
- 4-Aminobenzoate + 6-hydroxymethyl-dihydropterin pyrophosphate => Dihydropteroate + Diphosphate in the cytosol. Dihydropteroate synthase (EC 2.5.1.15), no gene assigned.
- ATP + Dihydropteroate + L-Glutamate => ADP + 7,8-Dihydrofolate + H+ + Phosphate in the cytosol. Dihydrofolate synthase (EC 6.3.2.17), encoded by WP_031502252.1.
- 7,8-Dihydrofolate + H+ + NADPH <=> NADP+ + 5,6,7,8-Tetrahydrofolate in the cytosol. Dihydrofolate reductase (EC 1.5.1.3), no gene assigned.
- ATP + GTP => AMP + Guanosine 3'-diphosphate 5'-triphosphate + H+ in the cytosol. GTP diphosphokinase (EC 2.7.6.5), encoded by WP_031504150.1.
- Guanosine 3'-diphosphate 5'-triphosphate + H2O => GTP + Diphosphate in the cytosol. Guanosine 3'-diphosphate 5'-triphosphate 3'-diphosphatase (EC 3.1.7.2), no gene assigned.
- 3-Methyl-2-oxobutanoate + H2O + 5,10-Methylenetetrahydrofolate => 2-Dehydropantoate + 5,6,7,8-Tetrahydrofolate in the cytosol. 3-methyl-2-oxobutanoate hydroxymethyltransferase (EC 2.1.2.11), encoded by WP_031504597.1.
- 2-Dehydropantoate + H+ + NADPH => NADP+ + (R)-Pantoate in the cytosol. 2-dehydropantoate 2-reductase (EC 1.1.1.169), no gene assigned.
- H2O + NAD+ => AMP + 2 H+ + NMN in the cytosol. NAD diphosphatase (EC 3.6.1.9), encoded by WP_031502690.1.
- ATP + H+ + NMN => NAD+ + Diphosphate in the cytosol. Nicotinamide-nucleotide adenylyltransferase (EC 2.7.7.18), encoded by WP_038059823.1.
- ATP + NAD+ => ADP + H+ + NADP+ in the cytosol. NAD kinase (EC 2.7.1.23), encoded by WP_031503662.1.
- ATP + Deamino-NAD+ + Ammonium => AMP + H+ + NAD+ + Diphosphate in the cytosol. NAD synthase (nh3) (EC 6.3.1.5), encoded by WP_031505147.1 or WP_038059561.1.
- H2O + Nicotinamide => Nicotinate + Ammonium in the cytosol. Nicotinamidase (EC 3.5.1.19), encoded by WP_031503944.1.
- O-Succinylbenzoyl-CoA => CoA + 1,4-Dihydroxy-2-naphthoate in the cytosol. Naphthoate synthase (EC 4.1.3.36), no gene assigned.
- 1,4-Dihydroxy-2-naphthoate + H+ + All-trans-Octaprenyl diphosphate => 2-Demethylmenaquinol 8 + CO2 + Diphosphate in the cytosol. 1,4-dihydroxy-2-naphthoate octaprenyltransferase (EC 2.5.1.74), no gene assigned.
- 2-Demethylmenaquinol 8 + S-Adenosyl-L-methionine => S-Adenosyl-L-homocysteine + H+ + Menaquinol 8 in the cytosol. S-adenosylmethione:2-demthylmenaquinole methyltransferase (menaquinone 8) (EC 2.1.1.163), no gene assigned.
- ATP + Riboflavin => ADP + FMN + H+ in the cytosol. Riboflavin kinase (EC 2.7.1.26), no gene assigned.
- ATP + FMN + H+ => FAD + Diphosphate in the cytosol. FMN adenylyltransferase (EC 2.7.7.2), encoded by WP_051368817.1.
- ATP + N Ribosylnicotinamide C11H15N2O5 => ADP + H+ + NMN in the cytosol. Ribosylnicotinamide kinase (EC 2.7.1.22), encoded by WP_031504268.1.
- 5'-Deoxyadenosine + H2O => 5'-deoxyribose + Adenine in the cytosol. 5'-deoxyadenosine nuclosidase, no gene assigned.
- L-Alanine + Pyridoxal 5'-phosphate => Pyridoxamine 5'-phosphate + Pyruvate in the cytosol. Alanine transaminase, no gene assigned.
- H2O + Pyridoxamine 5'-phosphate => Phosphate + Pyridoxamine in the cytosol. Hypothetical enyme (EC 3.1.3.74), encoded by WP_031504567.1.
- ATP + Pyridoxamine => ADP + H+ + Pyridoxamine 5'-phosphate in the cytosol. Pyridoxamine kinase (EC 2.7.1.35), no gene assigned.
- H2O + O2 + Pyridoxamine 5'-phosphate => Hydrogen peroxide + Ammonium + Pyridoxal 5'-phosphate in the cytosol. Pyridoxamine 5'-phosphate oxidase (EC 1.4.3.5), encoded by WP_031504697.1.
- Glyceraldehyde 3-phosphate + H+ + Pyruvate => CO2 + 1-deoxy-D-xylulose 5-phosphate in the cytosol. 1-deoxy-D-xylulose 5-phosphate synthase (EC 2.2.1.7), encoded by WP_038059521.1.
- 1-deoxy-D-xylulose 5-phosphate + H+ + NADPH => 2-C-methyl-D-erythritol 4-phosphate + NADP+ in the cytosol. 1-deoxy-D-xylulose reductoisomerase (EC 1.1.1.267), encoded by WP_031504095.1.
- 2-C-methyl-D-erythritol 4-phosphate + CTP + H+ => 4-(cytidine 5'-diphospho)-2-C-methyl-D-erythritol + Diphosphate in the cytosol. 2-C-methyl-D-erythritol 4-phosphate cytidylyltransferase (EC 2.7.7.60), encoded by WP_031505307.1.
- 4-(cytidine 5'-diphospho)-2-C-methyl-D-erythritol + ATP => 2-phospho-4-(cytidine 5'-diphospho)-2-C-methyl-D-erythritol + ADP + H+ in the cytosol. 4-(cytidine 5'-diphospho)-2-C-methyl-D-erythritol kinase (EC 2.7.1.148), encoded by WP_031503500.1.
- 2-phospho-4-(cytidine 5'-diphospho)-2-C-methyl-D-erythritol => 2-C-methyl-D-erythritol 2,4-cyclodiphosphate + CMP in the cytosol. 2-C-methyl-D-erythritol 2,4-cyclodiphosphate synthase (EC 4.6.1.12), encoded by WP_031504290.1.
- 2-C-methyl-D-erythritol 2,4-cyclodiphosphate + NADH => 1-hydroxy-2-methyl-2-(E)-butenyl 4-diphosphate + H2O + NAD+ in the cytosol. 2C-methyl-D-erythritol 2,4 cyclodiphosphate dehydratase, encoded by WP_031504092.1.
- H+ + 1-hydroxy-2-methyl-2-(E)-butenyl 4-diphosphate + NADH => Dimethylallyl diphosphate + H2O + NAD+ in the cytosol. 1-hydroxy-2-methyl-2-(E)-butenyl 4-diphosphate reductase (dmpp) (EC 1.17.1.2), encoded by WP_031504557.1.
- Dimethylallyl diphosphate + Isopentenyl diphosphate => Geranyl diphosphate + Diphosphate in the cytosol. Dimethylallyltranstransferase (EC 2.5.1.1), encoded by WP_031504737.1.
- Geranyl diphosphate + Isopentenyl diphosphate => Farnesyl diphosphate + Diphosphate in the cytosol. Geranyltranstransferase (EC 2.5.1.10), encoded by WP_031504737.1.
- Farnesyl diphosphate + 5 Isopentenyl diphosphate => All-trans-Octaprenyl diphosphate + 5 Diphosphate in the cytosol. Octaprenyl pyrophosphate synthase (EC 2.5.1.90), no gene assigned.
- Farnesyl diphosphate + 8 Isopentenyl diphosphate => 8 Diphosphate + Undecaprenyl diphosphate in the cytosol. Undecaprenyl diphosphate synthase (EC 2.5.1, 2.5.1.31, 2.5.1.), encoded by WP_031503987.1.
- H+ + 1-hydroxy-2-methyl-2-(E)-butenyl 4-diphosphate + NADH => H2O + Isopentenyl diphosphate + NAD+ in the cytosol. 1-hydroxy-2-methyl-2-(E)-butenyl 4-diphosphate reductase (ipdp) (EC 1.17.1.2), encoded by WP_031504554.1 or WP_031504557.1.
- ATP + L-Cysteine + 1-deoxy-D-xylulose 5-phosphate + L-Tyrosine => 4-Methyl-5-(2-phosphoethyl)-thiazole + L-Alanine + AMP + CO2 + H+ + H2O + Diphosphate + 4-Hydroxy-benzyl alcohol in the cytosol. Thiazole phosphate synthesis, encoded by WP_051369000.1 or (WP_031502457.1 and WP_031504741.1).
- [2Fe-2S] iron-sulfur cluster + S-Adenosyl-L-methionine + Dethiobiotin => [2Fe-1S] desulfurated iron-sulfur cluster + Biotin + 5'-Deoxyadenosine + H+ + L-Methionine in the cytosol. Biotin synthase, no gene assigned.
- [2Fe-1S] desulfurated iron-sulfur cluster + IscS with bound sulfur + IscU scaffold protein => 4 H+ + IscS sulfur acceptor protein + IscU with bound [2Fe-2S] cluster in the cytosol. ISC [2Fe-2S] regeneration, encoded by (WP_031502679.1 and WP_031502681.1) or (WP_031502681.1 and WP_031502683.1).
- L-Cysteine + IscS sulfur acceptor protein => L-Alanine + IscS with bound sulfur in the cytosol. ISC Cysteine desulfuration, encoded by WP_031502679.1 or WP_031502683.1.
- 4 H+ + IscU with bound [2Fe-2S] cluster => [2Fe-2S] iron-sulfur cluster + IscU scaffold protein in the cytosol. ISC [2Fe-2S] Transfer, encoded by (WP_031502679.1 and WP_031502681.1) or (WP_031502681.1 and WP_031502683.1).

Genes: WP_031505065.1, WP_031504247.1, WP_051368802.1, WP_031503500.1, WP_031502252.1, WP_031504984.1, WP_031504737.1, WP_031504557.1, WP_031503779.1, WP_051368698.1, WP_031504095.1, WP_038059521.1, WP_051368817.1, WP_031504150.1, WP_031503397.1, WP_031504376.1, WP_031504417.1, WP_031504567.1, WP_031502679.1, WP_031502681.1, WP_031502683.1, WP_031504554.1, WP_031504092.1, WP_031504290.1, WP_031505307.1, WP_031504597.1, WP_031502690.1, WP_031503662.1, WP_031505147.1, WP_038059561.1, WP_038059823.1, WP_031503944.1, WP_031504970.1, WP_031504294.1, WP_031502756.1, WP_031504821.1, WP_031503374.1, WP_031503063.1, WP_031504697.1, WP_031504268.1, WP_051369000.1, WP_031502457.1, WP_031504741.1, WP_031503987.1

Subsystem: Cofactor and Prosthetic Group Biosynthesis